# RNA degradation - Candidatus Azobacteroides pseudotrichonymphae
KEGG pathway aps03018
Organism: Candidatus Azobacteroides pseudotrichonymphae (Prokaryotes > Bacteria > Bacteroidota > Azobacteroides)
Derived from the reference map by orthology, which does not show that the pathway is active here.
Class: Genetic Information Processing > Folding, sorting and degradation

## Genes
  CFPG_244: enolase [K01689; EC 4.2.1.11]
  CFPG_469: polyribonucleotide nucleotidyltransferase [K00962; EC 2.7.7.8]
  CFPG_203: putative ribonuclease R [K12573; EC 3.1.13.1]
  CFPG_048: putative ATP-dependent RNA helicase [K05592; EC 5.6.2.7]
  CFPG_142: ATP-dependent DNA helicase RecQ [K03654; EC 5.6.2.4]
  CFPG_003: transcription termination factor Rho [K03628]
  CFPG_036: conserved hypothetical protein [K18682; EC 3.1.-.-]
  CFPG_516: molecular chaperone DnaK [K04043]
  CFPG_289: chaperonin GroEL [K04077; EC 5.6.1.7]
  CFPG_665: tRNA nucleotidyltransferase [K00970; EC 2.7.7.19]
